Organism: Photorhabdus namnaonensis. Proteins placed by automatic annotation (unreviewed entries).

Sub-pathway: XMP from xanthine
Step 1 of 1: xanthine phosphoribosyltransferase (EC 2.4.2.22); hypoxanthine phosphoribosyltransferase (EC 2.4.2.8). Genes: gpt (Phpb_01215, A0A1B8YKQ6)
  XMP + diphosphate = xanthine + 5-phospho-alpha-D-ribose 1-diphosphate [RHEA:10800]
  GMP + diphosphate = guanine + 5-phospho-alpha-D-ribose 1-diphosphate [RHEA:25424]
  IMP + diphosphate = hypoxanthine + 5-phospho-alpha-D-ribose 1-diphosphate [RHEA:17973]

Pathway: XMP biosynthesis via salvage pathway (purine metabolism) in Photorhabdus namnaonensis.
